Organism: Trichormus variabilis ATCC 29413. Proteins placed by automatic annotation (unreviewed entries).

Sub-pathway: CDP-diacylglycerol from sn-glycerol 3-phosphate
Step 3 of 3: phosphatidate cytidylyltransferase (EC 2.7.7.41). Genes: Ava_1818 (Q3MC46)
  a 1,2-diacyl-sn-glycero-3-phosphate + CTP + H(+) = a CDP-1,2-diacyl-sn-glycerol + diphosphate [RHEA:16229]

Pathway: CDP-diacylglycerol biosynthesis (phospholipid metabolism) in Trichormus variabilis ATCC 29413.
